UDP-alpha-D-glucuronate biosynthesis in Sphingomonas mucosissima

Class: Nucleotide-sugar biosynthesis. Proteins placed by automatic annotation (unreviewed entries).

Sub-pathway: UDP-alpha-D-glucuronate from UDP-alpha-D-glucose
Step 1 of 1: UDP-glucose 6-dehydrogenase (EC 1.1.1.22). Genes: tuaD (SPMU_21540, A0A245ZJ09), ugd (SPMU_23950, A0A245ZJQ2)
  UDP-alpha-D-glucose + 2 NAD(+) + H2O = UDP-alpha-D-glucuronate + 2 NADH + 3 H(+) [RHEA:23596]
